L-phenylalanine biosynthesis in Alteraurantiacibacter buctensis

Class: Amino-acid biosynthesis. Proteins placed by automatic annotation (unreviewed entries).

Sub-pathway: phenylpyruvate from prephenate
Step 1 of 1: prephenate dehydratase (EC 4.2.1.51). Genes: GRI99_17180 (A0A844Z0M3)
  prephenate + H(+) = 3-phenylpyruvate + CO2 + H2O [RHEA:21648]
